Gluconeogenesis in Leptospira borgpetersenii serovar Hardjo-bovis str. JB197

Class: Carbohydrate biosynthesis. Proteins placed by automatic annotation (unreviewed entries).

Member: phosphoenolpyruvate carboxykinase (ATP) (EC 4.1.1.49). Genes: pckA (LBJ_2789, Q04PH4)
  oxaloacetate + ATP = phosphoenolpyruvate + ADP + CO2 [RHEA:18617]
